ATP-driven transport in Deinococcus phoenicis 1P10ME
Subsystem of EMBL GEMs Deinococcus phoenicis 1P10ME, a genome-scale metabolic model of Deinococcus phoenicis 1P10ME. It holds 3 reactions and 11 genes.
The model file names no subsystems; reactions are grouped by the subsystem or pathway that their identifiers have in BiGG, VMH, KEGG or MetaCyc, so a group may be only a fragment of its pathway.

reaction | equation | compartment | EC | gene rule | PMID
ARGabc: L-arginine transport via ABC system | ATP [cytosol] + H2O [cytosol] + L-Arginine [extracellular space] → ADP [cytosol] + L-Arginine [cytosol] + H+ [cytosol] + Phosphate [cytosol] | several | 3.6.3.21 | - | -
RAFFabc: Raffinose transport via ABC system (import) | ATP [cytosol] + H2O [cytosol] + Raffinose [extracellular space] → ADP [cytosol] + H+ [cytosol] + Phosphate [cytosol] + Raffinose [cytosol] | several | - | WP_034358603.1 and WP_034358605.1 and WP_034358607.1 | -
THRabc: L-threonine transport via ABC system | ATP [cytosol] + H2O [cytosol] + L-Threonine [extracellular space] → ADP [cytosol] + H+ [cytosol] + Phosphate [cytosol] + L-Threonine [cytosol] | several | - | (WP_034351894.1 and WP_034351898.1 and WP_034351900.1 and WP_034355820.1 and WP_051517218.1) or (WP_034351894.1 and WP_034351898.1 and WP_034355571.1 and WP_034357542.1 and WP_081790691.1) | -